Organism: Dioscorea dumetorum
Source: MapMan bin assignment (PLAZA 5.0)

Genes assigned to this bin (2):
- DDU149G0010
- DDU550G0237

MapMan bin: Cell wall organisation > sporopollenin > biosynthesis > long-chain fatty acid hydroxylase
Identifier: 21.8.1.8
Parent bin: Cell wall organisation > sporopollenin > biosynthesis
